Target: Cdkn2d
Organism: Rattus norvegicus (translated from human by orthology)
Identifier: A0A8I5Y1N2

Regulation collected from pathway and interaction resources:
- A6K6Z2 activates Cdkn2d [ACSN, SPIKE; PMID 10783894, 11094066, 11154281, 11283613, 11994454, 15084260, 15509806, 16288288, 17646672, 17936558, 17940099, 18644865, 19380174, 20673124, 21613825, 21708191, 9308237, 17873901]
- Foxo1 (Forkhead box protein O1) acts on Cdkn2d [ACSN, SPIKE; PMID 10783894, 11094066, 11154281, 11283613, 11994454, 15084260, 15668399, 17646672, 17936558, 17940099, 19380174, 20673124, 21613825, 21708191, 9308237, 17873901]
- Myc (Myc proto-oncogene protein) inhibits Cdkn2d [ACSN, SPIKE; PMID 10373560, 10504341, 11283613, 12738781, 15095404, 17558397, 17873522, 17936558, 19815509, 19901969, 20551172, 21406394, 9308237, 9312026, 17093053]
- A6K295 acts on Cdkn2d [BioGRID, DIP, HINT, HPRD, HuRI, IntAct, Lit-BM-17, PhosphoPoint, SPIKE; PMID 9751051, 9751050, 10022865, 33961781, 25416956, 27107012, 31515488, 32296183, 23602568, 26186194, 16713569]
- A0A8I6A6S0 acts on Cdkn2d [HINT, HPRD, HuRI, IntAct, PhosphoPoint, SPIKE; PMID 10022865, 25910212, 32707033, 33961781, 7739548, 16189514, 25416956, 27107012, 31515488, 32296183]
- A6JJR8 acts on Cdkn2d [PhosphoSite; PMID 19063602, 29531090, 32874495]
- Cdk2 activates Cdkn2d [HPRD, NetworKIN, PhosphoSite, SIGNOR, iPTMnet, phosphoELM; PMID 17570479, 22558186]
- Prkca activates Cdkn2d [SIGNOR, iPTMnet; PMID 22558186]
- Rara acts on Cdkn2d [SPIKE; PMID 16322758]
- Signalling regulators without a cited paper, each activates Cdkn2d: A0A0G2K8L3, A6J4J4, Atr, Prkdc [Wang]
- Signalling regulators without a cited paper, each acts on Cdkn2d: Cdk1 [PhosphoSite]; Prkaca [PhosphoSite, iPTMnet]
- A6K6Z2 induces transcription of Cdkn2d [KEGG, TFactS, TFe, DoRothEA confidence A; PMID 17873901]
- Dnmt3a (DNA (cytosine-5)-methyltransferase 3A) represses transcription of Cdkn2d [SIGNOR; PMID 26350239]
- Foxo1 (Forkhead box protein O1) induces transcription of Cdkn2d [KEGG, SIGNOR, TFactS, TFe, DoRothEA confidence A; PMID 17873901]
- Pax6 (Paired box protein Pax-6) induces transcription of Cdkn2d [Pavlidis2021; PMID 17157287]
- Sp1 (Transcription factor Sp1) regulates transcription of Cdkn2d [FANTOM4, RegNetwork, TRED, DoRothEA confidence A; PMID 15107822]
- Sp3 regulates transcription of Cdkn2d [FANTOM4, RegNetwork, TRED, DoRothEA confidence A; PMID 15107822]
- Binding partners, no direction known: A0A0G2K2H2 [SPIKE; PMID 17287518]; A0A8I6ARY2 [HPRD, SPIKE; PMID 16189514]; A6HG95 [HuRI, IntAct; PMID 25416956, 31515488, 32296183]; Foxo6 [KEGG]; Hsd17b14 [HuRI, IntAct; PMID 25416956, 27107012, 32296183]; Nr4a2 [HuRI, IntAct; PMID 31515488, 32296183]